One subsystem of Gut microbiome atlas model msp_0448, a genome-scale metabolic model of unclassified Lachnospiraceae (metagenomic species pangenome msp_0448): 158 reactions.
The model file names no subsystems; reactions are grouped by the subsystem or pathway that their identifiers have in BiGG, VMH, KEGG or MetaCyc, so a group may be only a fragment of its pathway.

reaction | equation | compartment | EC | gene rule | PMID
cytochrome-c peroxidase | 2 Cytochrome c2+ [cytosol] + 2 H+ [extracellular] + H2O2 [extracellular] => 2 Cytochrome c3+ [cytosol] + 2 H2O [extracellular] | several | 1.11.1.5 | - | -
t_Cl | Cl- [boundary] <=> Cl- [cytosol] | several | - | - | -
t_Sulfate | Sulfate [boundary] <=> Sulfate [cytosol] | several | - | - | -
t_Cu2+ | Cu2+ [boundary] <=> Cu2+ [cytosol] | several | - | - | -
t_Mg | Mg [boundary] <=> Mg [cytosol] | several | - | - | -
t_Ca2+ | Ca2+ [boundary] <=> Ca2+ [cytosol] | several | - | - | -
t_NH3 | NH3 [boundary] <=> NH3 [cytosol] | several | - | - | -
t_H2O | H2O [boundary] <=> H2O [cytosol] | several | - | - | -
t_Biomass | Biomass [boundary] <=> Biomass [cytosol] | several | - | - | -
t_Butyrate | Butyrate [boundary] <=> Butyrate [cytosol] | several | - | - | -
t_D-Lactate | D-Lactate [boundary] <=> D-Lactate [cytosol] | several | - | - | -
t_Ethanol | Ethanol [boundary] <=> Ethanol [cytosol] | several | - | - | -
t_Formate | Formate [boundary] <=> Formate [cytosol] | several | - | - | -
t_H2 | H2 [boundary] <=> H2 [cytosol] | several | - | - | -
t_L-Lactate | L-Lactate [boundary] <=> L-Lactate [cytosol] | several | - | - | -
t_Nitrite | Nitrite [boundary] <=> Nitrite [cytosol] | several | - | - | -
t_Phosphate | Phosphate [boundary] <=> Phosphate [cytosol] | several | - | - | -
t_Propionate | Propionate [boundary] <=> Propionate [cytosol] | several | - | - | -
t_O2 | O2 [boundary] <=> O2 [cytosol] | several | - | - | -
t_D-Glucose | D-Glucose [boundary] <=> D-Glucose [cytosol] | several | - | - | -
t_CO2 | CO2 [boundary] <=> CO2 [cytosol] | several | - | - | -
t_Acetate | Acetate [boundary] <=> Acetate [cytosol] | several | - | - | -
t_Succinate | Succinate [boundary] <=> Succinate [cytosol] | several | - | - | -
t_H2S | H2S [boundary] <=> H2S [cytosol] | several | - | - | -
t_Fe2 | Fe2+ [boundary] <=> Fe2+ [cytosol] | several | - | - | -
t_fe3 | fe3 [boundary] <=> fe3 [cytosol] | several | - | - | -
t_Acetaldehyde | Acetaldehyde [boundary] <=> Acetaldehyde [cytosol] | several | - | - | -
t_Adenosine | Adenosine [boundary] <=> Adenosine [cytosol] | several | - | - | -
t_AMP | AMP [boundary] <=> AMP [cytosol] | several | - | - | -
t_Amylotriose | Amylotriose [boundary] <=> Amylotriose [cytosol] | several | - | - | -
t_BIOT | BIOT [boundary] <=> BIOT [cytosol] | several | - | - | -
t_Choline | Choline [boundary] <=> Choline [cytosol] | several | - | - | -
t_Cytidine | Cytidine [boundary] <=> Cytidine [cytosol] | several | - | - | -
t_Cytosine | Cytosine [boundary] <=> Cytosine [cytosol] | several | - | - | -
t_DAlanine | D-Alanine [boundary] <=> D-Alanine [cytosol] | several | - | - | -
t_Deoxyadenosine | Deoxyadenosine [boundary] <=> Deoxyadenosine [cytosol] | several | - | - | -
t_Deoxyguanosine | Deoxyguanosine [boundary] <=> Deoxyguanosine [cytosol] | several | - | - | -
t_Deoxyinosine | Deoxyinosine [boundary] <=> Deoxyinosine [cytosol] | several | - | - | -
t_Deoxyuridine | Deoxyuridine [boundary] <=> Deoxyuridine [cytosol] | several | - | - | -
t_DRibose | D-Ribose [boundary] <=> D-Ribose [cytosol] | several | - | - | -
t_DSerine | D-Serine [boundary] <=> D-Serine [cytosol] | several | - | - | -
t_GLUM | GLUM [boundary] <=> GLUM [cytosol] | several | - | - | -
t_Glycerol | Glycerol [boundary] <=> Glycerol [cytosol] | several | - | - | -
t_GSH | GSH [boundary] <=> GSH [cytosol] | several | - | - | -
t_Guanine | Guanine [boundary] <=> Guanine [cytosol] | several | - | - | -
t_H2S2O3 | H2S2O3 [boundary] <=> H2S2O3 [cytosol] | several | - | - | -
t_Heme | Heme [boundary] <=> Heme [cytosol] | several | - | - | -
t_Homocysteine | Homocysteine [boundary] <=> Homocysteine [cytosol] | several | - | - | -
t_HYXN | HYXN [boundary] <=> HYXN [cytosol] | several | - | - | -
t_Inosine | Inosine [boundary] <=> Inosine [cytosol] | several | - | - | -
t_LACT | LACT [boundary] <=> LACT [cytosol] | several | - | - | -
t_LAlanine | L-Alanine [boundary] <=> L-Alanine [cytosol] | several | - | - | -
t_LArabinose | L-Arabinose [boundary] <=> L-Arabinose [cytosol] | several | - | - | -
t_LArginine | L-Arginine [boundary] <=> L-Arginine [cytosol] | several | - | - | -
t_LAsparagine | L-Asparagine [boundary] <=> L-Asparagine [cytosol] | several | - | - | -
t_LAspartate | L-Aspartate [boundary] <=> L-Aspartate [cytosol] | several | - | - | -
t_LCysteine | L-Cysteine [boundary] <=> L-Cysteine [cytosol] | several | - | - | -
t_LGlutamate | L-Glutamate [boundary] <=> L-Glutamate [cytosol] | several | - | - | -
t_LGlutamine | L-Glutamine [boundary] <=> L-Glutamine [cytosol] | several | - | - | -
t_LHistidine | L-Histidine [boundary] <=> L-Histidine [cytosol] | several | - | - | -
t_LInositol | L-Inositol [boundary] <=> L-Inositol [cytosol] | several | - | - | -
t_LIsoleucine | L-Isoleucine [boundary] <=> L-Isoleucine [cytosol] | several | - | - | -
t_LLeucine | L-Leucine [boundary] <=> L-Leucine [cytosol] | several | - | - | -
t_LLysine | L-Lysine [boundary] <=> L-Lysine [cytosol] | several | - | - | -
t_LMethionine | L-Methionine [boundary] <=> L-Methionine [cytosol] | several | - | - | -
t_LPhenylalanine | L-Phenylalanine [boundary] <=> L-Phenylalanine [cytosol] | several | - | - | -
t_LThreonine | L-Threonine [boundary] <=> L-Threonine [cytosol] | several | - | - | -
t_LTryptophan | L-Tryptophan [boundary] <=> L-Tryptophan [cytosol] | several | - | - | -
t_LTyrosine | L-Tyrosine [boundary] <=> L-Tyrosine [cytosol] | several | - | - | -
t_LValine | L-Valine [boundary] <=> L-Valine [cytosol] | several | - | - | -
t_Maltose | Maltose [boundary] <=> Maltose [cytosol] | several | - | - | -
t_Niacin | Niacin [boundary] <=> Niacin [cytosol] | several | - | - | -
t_Ornithine | Ornithine [boundary] <=> Ornithine [cytosol] | several | - | - | -
t_PPi | PPi [boundary] <=> PPi [cytosol] | several | - | - | -
t_Pyridoxol | Pyridoxol [boundary] <=> Pyridoxol [cytosol] | several | - | - | -
t_XAN | XAN [boundary] <=> XAN [cytosol] | several | - | - | -
t_(R)3Hydroxybutanoate | (R)-3-Hydroxybutanoate [boundary] <=> (R)-3-Hydroxybutanoate [cytosol] | several | - | - | -
t_5Deoxyadenosine | 5'-Deoxyadenosine [boundary] <=> 5'-Deoxyadenosine [cytosol] | several | - | - | -
t_Acetoacetate | Acetoacetate [boundary] <=> Acetoacetate [cytosol] | several | - | - | -
t_Calomide | Calomide [boundary] <=> Calomide [cytosol] | several | - | - | -
t_Cbl | Cbl [boundary] <=> Cbl [cytosol] | several | - | - | -
t_Citrate | Citrate [boundary] <=> Citrate [cytosol] | several | - | - | -
t_CysGly | Cys-Gly [boundary] <=> Cys-Gly [cytosol] | several | - | - | -
t_Glycine | Glycine [boundary] <=> Glycine [cytosol] | several | - | - | -
t_Glycolaldehyde | Glycolaldehyde [boundary] <=> Glycolaldehyde [cytosol] | several | - | - | -
t_LProline | L-Proline [boundary] <=> L-Proline [cytosol] | several | - | - | -
t_Maltohexaose | Maltohexaose [boundary] <=> Maltohexaose [cytosol] | several | - | - | -
t_Methanol | Methanol [boundary] <=> Methanol [cytosol] | several | - | - | -
t_NAcetylDglucosamine | N-Acetyl-D-glucosamine [boundary] <=> N-Acetyl-D-glucosamine [cytosol] | several | - | - | -
t_PM | PM [boundary] <=> PM [cytosol] | several | - | - | -
t_Putrescine | Putrescine [boundary] <=> Putrescine [cytosol] | several | - | - | -
t_Pyridoxal | Pyridoxal [boundary] <=> Pyridoxal [cytosol] | several | - | - | -
t_Riboflavin | Riboflavin [boundary] <=> Riboflavin [cytosol] | several | - | - | -
t_Sorbitol | Sorbitol [boundary] <=> Sorbitol [cytosol] | several | - | - | -
t_Spermidine | Spermidine [boundary] <=> Spermidine [cytosol] | several | - | - | -
t_Sucrose | Sucrose [boundary] <=> Sucrose [cytosol] | several | - | - | -
t_Taurine | Taurine [boundary] <=> Taurine [cytosol] | several | - | - | -
t_Thiamin | Thiamin [boundary] <=> Thiamin [cytosol] | several | - | - | -
t_Thyminose | Thyminose [boundary] <=> Thyminose [cytosol] | several | - | - | -
t_Uracil | Uracil [boundary] <=> Uracil [cytosol] | several | - | - | -
t_Uridine | Uridine [boundary] <=> Uridine [cytosol] | several | - | - | -
t_Mn2+ | Mn2+ [boundary] <=> Mn2+ [cytosol] | several | - | - | -
t_Formaldehyde | Formaldehyde [boundary] <=> Formaldehyde [cytosol] | several | - | - | -
t_Fumarate | Fumarate [boundary] <=> Fumarate [cytosol] | several | - | - | -
t_Oxidized glutathione | Oxidized glutathione [boundary] <=> Oxidized glutathione [cytosol] | several | - | - | -
t_Adenine | Adenine [boundary] <=> Adenine [cytosol] | several | - | - | -
t_Nicotinamide | Nicotinamide [boundary] <=> Nicotinamide [cytosol] | several | - | - | -
t_4-Hydroxybenzoate | 4-Hydroxybenzoate [boundary] <=> 4-Hydroxybenzoate [cytosol] | several | - | - | -
t_Co2+ | Co2+ [boundary] <=> Co2+ [cytosol] | several | - | - | -
t_D-Glutamate | D-Glutamate [boundary] <=> D-Glutamate [cytosol] | several | - | - | -
t_Chorismate | Chorismate [boundary] <=> Chorismate [cytosol] | several | - | - | -
t_Folate | Folate [boundary] <=> Folate [cytosol] | several | - | - | -
t_N-Acetyl-D-mannosamine | N-Acetyl-D-mannosamine [boundary] <=> N-Acetyl-D-mannosamine [cytosol] | several | - | - | -
t_Siroheme | Siroheme [boundary] <=> Siroheme [cytosol] | several | - | - | -
t_Menaquinone 7 | Menaquinone 7 [boundary] <=> Menaquinone 7 [cytosol] | several | - | - | -
NADH dehydrogenase (menaquinone-7 & 4 protons) | NADH [cytosol] + 5 H+ [cytosol] + Menaquinone 7 [cytosol] => NAD [cytosol] + mql7 [cytosol] + 4 H+ [extracellularC] | several | 1.6.5.3 | - | -
NADH dehydrogenase (Menaquinone 7 & 2 protons) | NADH [cytosol] + 3 H+ [cytosol] + Menaquinone 7 [cytosol] => NAD [cytosol] + mql7 [cytosol] + 2 H+ [extracellularC] | several | - | - | -
t_2-Demethylmenaquinone 8 | 2-Demethylmenaquinone 8 [boundary] <=> 2-Demethylmenaquinone 8 [cytosol] | several | - | - | -
NADH dehydrogenase (demethylmenaquinone-8 & 3 protons) (periplasm) | NADH [cytosol] + 2-Demethylmenaquinone 8 [cytosol] + H+ [extracellularC] => NAD [cytosol] + 2-Demethylmenaquinol 8 [cytosol] | several | 1.6.5.3 | - | -
NADH dehydrogenase (demethylmenaquinone-8 & 2.8 protons) | NADH [cytosol] + 3.8 H+ [cytosol] + 2-Demethylmenaquinone 8 [cytosol] => NAD [cytosol] + 2-Demethylmenaquinol 8 [cytosol] + 2.8 H+ [extracellularC] | several | 1.6.5.3 | - | -
t_Menaquinone 8 | Menaquinone 8 [boundary] <=> Menaquinone 8 [cytosol] | several | - | - | -
NADH dehydrogenase (menaquinone-8 & 3 protons) (periplasm) | NADH [cytosol] + 4 H+ [cytosol] + Menaquinone 8 [cytosol] => NAD [cytosol] + Menaquinol 8 [cytosol] + 3 H+ [extracellularC] | several | 1.6.5.3 | - | -
NADH dehydrogenase (menaquinone-8 & 2 protons) | NADH [cytosol] + 3 H+ [cytosol] + Menaquinone 8 [cytosol] => NAD [cytosol] + Menaquinol 8 [cytosol] + 2 H+ [extracellularC] | several | 1.6.5.3 | - | -
t_Ubiquinone-8 | Ubiquinone-8 [boundary] <=> Ubiquinone-8 [cytosol] | several | - | - | -
t_2-Oxobutyrate | 2-Oxobutyrate [boundary] <=> 2-Oxobutyrate [cytosol] | several | - | - | -
t_3MOP | 3MOP [boundary] <=> 3MOP [cytosol] | several | - | - | -
t_Neu5Ac | Neu5Ac [boundary] <=> Neu5Ac [cytosol] | several | - | - | -
t_Glycerol-3-phosphate | Glycerol-3-phosphate [boundary] <=> Glycerol-3-phosphate [cytosol] | several | - | - | -
t_H+ | H+ [boundary] <=> H+ [cytosol] | several | - | - | -
t_indol | indol [boundary] <=> indol [cytosol] | several | - | - | -
t_Nicotinamide ribonucleotide | Nicotinamide ribonucleotide [boundary] <=> Nicotinamide ribonucleotide [cytosol] | several | - | - | -
t_PAN | PAN [boundary] <=> PAN [cytosol] | several | - | - | -
t_Pyridoxal phosphate | Pyridoxal phosphate [boundary] <=> Pyridoxal phosphate [cytosol] | several | - | - | -
t_Zn2+ | Zn2+ [boundary] <=> Zn2+ [cytosol] | several | - | - | -
t_1,2-Diacyl-sn-glycerol dioctadecanoyl | 1,2-Diacyl-sn-glycerol dioctadecanoyl [boundary] <=> 1,2-Diacyl-sn-glycerol dioctadecanoyl [cytosol] | several | - | - | -
t_meso-2,6-Diaminopimelate | meso-2,6-Diaminopimelate [boundary] <=> meso-2,6-Diaminopimelate [cytosol] | several | - | - | -
t_L-Serine | L-Serine [boundary] <=> L-Serine [cytosol] | several | - | - | -
t_D-Fructose | D-Fructose [boundary] <=> D-Fructose [cytosol] | several | - | - | -
t_D-Mannose | D-Mannose [boundary] <=> D-Mannose [cytosol] | several | - | - | -
t_L-Rhamnose | L-Rhamnose [boundary] <=> L-Rhamnose [cytosol] | several | - | - | -
t_beta D-Galactose | beta D-Galactose [boundary] <=> beta D-Galactose [cytosol] | several | - | - | -
t_L-Fucose | L-Fucose [boundary] <=> L-Fucose [cytosol] | several | - | - | -
t_Arabinan | Arabinan [boundary] <=> Arabinan [cytosol] | several | - | - | -
t_Starch | Starch [boundary] <=> Starch [cytosol] | several | - | - | -
t_octanoate | octanoate [boundary] <=> octanoate [cytosol] | several | - | - | -
t_Melibiose | Melibiose [boundary] <=> Melibiose [cytosol] | several | - | - | -
t_Amylose | Amylose [boundary] <=> Amylose [cytosol] | several | - | - | -
t_Raffinose_Melitose | Melitose [boundary] <=> Melitose [cytosol] | several | - | - | -
t_Isovaleric_acid | Isovaleric acid [boundary] <=> Isovaleric acid [cytosol] | several | - | - | -
t_H2O2 | H2O2 [boundary] <=> H2O2 [cytosol] | several | - | - | -
t_Nitric_oxide | NO [boundary] <=> NO [cytosol] | several | - | - | -
NADH dehydrogenase (ubiquinone-8 & 3 protons) (periplasm) | NADH [cytosol] + 4 H+ [cytosol] + Ubiquinone-8 [cytosol] => NAD [cytosol] + Ubiquinol-8 [cytosol] + 3 H+ [extracellularC] | several | 1.6.5.3 | - | -
NADH:ubiquinone oxidoreductase | QH2 [cytosol] => Q [cytosol] + 2 H+ [extracellularC] | several | 1.6.5.3, 1.6.99.3 | - | -
NADH dehydrogenase (ubiquinone-8 & 4 protons) | NADH [cytosol] + 5 H+ [cytosol] + Ubiquinone-8 [cytosol] => NAD [cytosol] + Ubiquinol-8 [cytosol] + 4 H+ [extracellularC] | several | 1.6.5.3 | - | -
NADH dehydrogenase (methylmenaquinone-7 & 4 protons) | NADH [cytosol] + 5 H+ [cytosol] + methylmenaquinone 7 [cytosol] => NAD [cytosol] + methymenaquinol 7 [cytosol] + 4 H+ [extracellularC] | several | 1.6.5.3 | - | -
NADH dehydrogenase (ubiquinone-8 & 3.5 protons) | NADH [cytosol] + 4.5 H+ [cytosol] + Ubiquinone-8 [cytosol] => NAD [cytosol] + Ubiquinol-8 [cytosol] + 3.5 H+ [extracellularC] | several | 1.6.5.3 | - | -
t_Sulfite | Sulfite [boundary] <=> Sulfite [cytosol] | several | - | - | -
t_Nitrogen | N2 [boundary] <=> N2 [cytosol] | several | - | - | -

Subsystem: Transport